Pentose and glucuronate interconversion in Halalkalibacter krulwichiae

Class: Carbohydrate metabolism. Proteins placed by automatic annotation (unreviewed entries).

Member: glucuronate isomerase (EC 5.3.1.12). Genes: uxaC_1 (BkAM31D_06470, A0A1X9MAB0), uxaC_2 (BkAM31D_16145, A0A1X9MCW7)
  D-glucuronate = D-fructuronate [RHEA:13049]
  aldehydo-D-galacturonate = keto-D-tagaturonate [RHEA:27702]
